# Protein export - Xenorhabdus budapestensis
KEGG pathway xbu03060
Organism: Xenorhabdus budapestensis (Prokaryotes > Bacteria > Enterobacteria > Xenorhabdus)
Genes are placed on KEGG's reference pathway by orthology. The organism may not use every step.
Class: Genetic Information Processing > Folding, sorting and degradation

[Genes]
  secY (HGO23_18505): preprotein translocase subunit SecY [K03076]
  secE (HGO23_01475): preprotein translocase subunit SecE [K03073]
  secG (HGO23_17730): preprotein translocase subunit SecG [K03075]
  secD (HGO23_03785): protein translocase subunit SecD [K03072]
  secF (HGO23_03790): protein translocase subunit SecF [K03074]
  yajC (HGO23_03780): preprotein translocase subunit YajC [K03210]
  yidC (HGO23_19465): membrane protein insertase YidC [K03217]
  secA (HGO23_15620): preprotein translocase subunit SecA [K03070; EC 7.4.2.8]
  secB (HGO23_19045): protein-export chaperone SecB [K03071]
  secM (HGO23_15615): secA regulator SecM [K13301]
  ffh (HGO23_14025): signal recognition particle protein [K03106; EC 3.6.5.4]
  ffs (HGO23_16050): signal recognition particle sRNA small type [K01983]
  ftsY (HGO23_01810): signal recognition particle-docking protein FtsY [K03110]
  tatA (HGO23_16235): Sec-independent protein translocase subunit TatA [K03116]
  tatB (HGO23_16230): Sec-independent protein translocase subunit TatB [K03117]
  tatC (HGO23_16225): Sec-independent protein translocase subunit TatC [K03118]
  lepB (HGO23_06380): signal peptidase I [K03100; EC 3.4.21.89]
  lspA (HGO23_03350): signal peptidase II [K03101; EC 3.4.23.36]
